Organism: Rattus norvegicus (translated from human by orthology)

Regulation collected from pathway and interaction resources:
Binding partners, no direction known: Ca12 [HPRD, SPIKE; PMID 16169070]

Target: Mrpl9
Identifier: A0A8I6AIX2